Organism: Cellulomonas denverensis. Proteins placed by automatic annotation (unreviewed entries).

Sub-pathway: D-fructose 6-phosphate from N-acetylneuraminate
Step 3 of 5: N-acylglucosamine-6-phosphate 2-epimerase (EC 5.1.3.9). Genes: nanE (HGA03_12670, A0A7X6KWG0)
  an N-acyl-D-glucosamine 6-phosphate = an N-acyl-D-mannosamine 6-phosphate [RHEA:23932]
Step 5 of 5: glucosamine-6-phosphate deaminase (EC 3.5.99.6). Genes: nagB (HGA03_08340, A0A7X6QYY6)
  alpha-D-glucosamine 6-phosphate + H2O = beta-D-fructose 6-phosphate + NH4(+) [RHEA:12172]

Pathway: N-acetylneuraminate degradation (amino-sugar metabolism) in Cellulomonas denverensis.
